Organism: Lentilactobacillus kefiri. Proteins placed by automatic annotation (unreviewed entries).

Sub-pathway: adenosylcobalamin from cob(II)yrinate a,c-diamide
Step 2 of 7: corrinoid adenosyltransferase (EC 2.5.1.17). Genes: LKE01_10690 (A0A511DTU3)
  2 cob(II)alamin + reduced [electron-transfer flavoprotein] + 2 ATP = 2 adenosylcob(III)alamin + 2 triphosphate + oxidized [electron-transfer flavoprotein] + 3 H(+) [RHEA:28671]
  2 cob(II)yrinate a,c diamide + reduced [electron-transfer flavoprotein] + 2 ATP = 2 adenosylcob(III)yrinate a,c-diamide + 2 triphosphate + oxidized [electron-transfer flavoprotein] + 3 H(+) [RHEA:11528]

Pathway: adenosylcobalamin biosynthesis (cofactor biosynthesis) in Lentilactobacillus kefiri.
